# AMPK signaling pathway - Nomascus leucogenys (northern white-cheeked gibbon)
KEGG pathway nle04152
Organism: Nomascus leucogenys (northern white-cheeked gibbon) (Eukaryotes > Animals > Mammals > Primates)
Derived from the reference map by orthology, which does not show that the pathway is active here.
Class: Environmental Information Processing > Signal transduction

AMP-activated protein kinase (AMPK) is a serine threonine kinase that is highly conserved through evolution. AMPK system acts as a sensor of cellular energy status. It is activated by increases in the cellular AMP:ATP ratio caused by metabolic stresses that either interfere with ATP production (eg, deprivation for glucose or oxygen) or that accelerate ATP consumption (eg, muscle contraction). Several upstream kinases, including liver kinase B1 (LKB1), calcium/calmodulin kinase kinase-beta (CaMKK beta), and TGF-beta-activated kinase-1 (TAK-1), can activate AMPK by phosphorylating a threonine residue on its catalytic alpha-subunit. Once activated, AMPK leads to a concomitant inhibition of energy-consuming biosynthetic pathways, such as protein, fatty acid and glycogen synthesis, and activation of ATP-producing catabolic pathways, such as fatty acid oxidation and glycolysis.

Interactions and regulation (reference wiring, genes placed by orthology):
Key: -> activation, -| inhibition, => induced expression, =| repressed expression, --- binding, -+- dissociation, ..> indirect effect, -/- lost interaction, ... state change.
beta-D-Fructose 2,6-bisphosphate -> PFKM group (PFKM, PFKP, PFKL, 100582114 [pfkA])
beta-D-Fructose 2,6-bisphosphate -| FBP2/FBP1/115835451 [FBP]
HNF4A => G6PC1/G6PC3/G6PC2; PCK2/PCK1
LEP -> LEPR
MAP3K7 -> PRKAA2 group (PRKAA2, PRKAA1, PRKAB1, PRKAB2, PRKAG2, PRKAG1, PRKAG3) (phosphorylation)
PRKAA2 group -| ELAVL1
PRKAA2 group -> PFKFB1 group (PFKFB1, PFKFB2, PFKFB3, PFKFB4); EEF2K; PPARGC1A; MLYCD; the complex of TSC1 + 100604902 [TSC2]/115831278 [TSC2] (phosphorylation)
PRKAA2 group -| CRTC2; GYS1/GYS2; LIPE; HMGCR; ACACB; ACACA; MTOR/RPTOR/AKT1S1; TBC1D1; CFTR (phosphorylation)
PRKAA2 group -> CD36 (indirect effect)
PRKAA2 group -| SREBF1 (indirect effect)
CRTC2 => PCK2/PCK1; PPARGC1A
EEF2K -| EEF2
ELAVL1 -> CCND1; CCNA1/CCNA2
PPARGC1A ... PPARGC1A
PPARGC1A => SLC2A4
TBC1D1 -| RAB2A group (RAB2A, RAB8A, RAB10, RAB11B, RAB14)
RAB2A group -> SLC2A4
SREBF1 => FASN/100596750 [FASN]; ACACA; SCD/SCD5
the complex of TSC1 + 100604902 [TSC2]/115831278 [TSC2] -| RHEB
RHEB -> MTOR/RPTOR/AKT1S1
MTOR/RPTOR/AKT1S1 -> RPS6KB2/RPS6KB1; PPARG
MTOR/RPTOR/AKT1S1 -| EIF4EBP1; ULK1
CREB1 group (CREB1, CREB3L4, CREB3L2, CREB3L1, CREB3, CREB3L3, CREB5) --- CRTC2
ADIPOQ -> ADIPOR2/ADIPOR1
ADIPOR2/ADIPOR1 -> Calcium cation (indirect effect)
Calcium cation -> CAMKK2
CAMKK2 -> PRKAA2 group (phosphorylation)
ADRA1A -> PRKAA2 group (indirect effect)
the complex of STRADA/STRADB + CAB39L/CAB39 + STK11 -> PRKAA2 group (phosphorylation)
NAD+ -> SIRT1
FOXO1/FOXO3 ... FOXO1/FOXO3
CIDEA -| PRKAA2 group
Malonyl-CoA -| CPT1A/CPT1B
IGF1 -> IGF1R
IGF1R -> IRS1/IRS2/IRS4
IRS1/IRS2/IRS4 -> PIK3CA group (PIK3CA, PIK3CD, PIK3CB, PIK3R1, PIK3R3, PIK3R2)
PIK3CA group -> Phosphatidylinositol-3,4,5-trisphosphate
Phosphatidylinositol-3,4,5-trisphosphate -> 100593010 [PDPK1]/115831277 [PDPK1]
100593010 [PDPK1]/115831277 [PDPK1] -> AKT3/AKT2/AKT1 (phosphorylation)
AKT3/AKT2/AKT1 -| the complex of TSC1 + 100604902 [TSC2]/115831278 [TSC2]
INS -> INSR
INSR -> IRS1/IRS2/IRS4

Genes:
MAP3K7 (100596471): mitogen-activated protein kinase kinase kinase 7 isoform X1 [K04427; EC 2.7.11.25]
STK11 (100602473): serine/threonine-protein kinase STK11 isoform X1 [K07298; EC 2.7.11.1]
CAB39L (100593463): calcium-binding protein 39-like isoform X1 [K08272]
CAB39 (100586986): calcium-binding protein 39 [K08272]
STRADA (100588298): STE20-related kinase adapter protein alpha isoform X1 [K08271]
STRADB (100594976): STE20-related kinase adapter protein beta [K17532]
LEP (100590604): leptin isoform X1 [K05424]
LEPR (100602850): leptin receptor isoform X3 [K05062]
CAMKK2 (100590503): calcium/calmodulin-dependent protein kinase kinase 2 isoform X1 [K07359; EC 2.7.11.17]
ADRA1A (100584192): alpha-1A adrenergic receptor isoform X1 [K04135]
ADIPOQ (100599297): adiponectin [K07296]
ADIPOR2 (100598273): adiponectin receptor protein 2 isoform X1 [K07297]
ADIPOR1 (100596078): adiponectin receptor protein 1 [K07297]
PRKAA2 (100582042): 5'-AMP-activated protein kinase catalytic subunit alpha-2 isoform X1 [K07198; EC 2.7.11.31]
PRKAA1 (100595096): 5'-AMP-activated protein kinase catalytic subunit alpha-1 isoform X1 [K07198; EC 2.7.11.31]
PRKAB1 (100600676): 5'-AMP-activated protein kinase subunit beta-1 [K07199]
PRKAB2 (100597131): 5'-AMP-activated protein kinase subunit beta-2 [K07199]
PRKAG2 (100598921): 5'-AMP-activated protein kinase subunit gamma-2 isoform X3 [K07200]
PRKAG1 (100607037): 5'-AMP-activated protein kinase subunit gamma-1 [K07200]
PRKAG3 (100606474): 5'-AMP-activated protein kinase subunit gamma-3 [K07200]
PFKFB1 (100606264): 6-phosphofructo-2-kinase/fructose-2, 6-bisphosphatase 1 isoform X1 [K19028; EC 2.7.1.105, 3.1.3.46]
PFKFB2 (100585652): 6-phosphofructo-2-kinase/fructose-2, 6-bisphosphatase 2 isoform X1 [K19029; EC 2.7.1.105, 3.1.3.46]
PFKFB3 (100582783): 6-phosphofructo-2-kinase/fructose-2, 6-bisphosphatase 3 isoform X1 [K01103; EC 2.7.1.105, 3.1.3.46]
PFKFB4 (100592158): 6-phosphofructo-2-kinase/fructose-2, 6-bisphosphatase 4 isoform X1 [K19030; EC 2.7.1.105, 3.1.3.46]
FBP2 (100579897): fructose-1,6-bisphosphatase isozyme 2 [K03841; EC 3.1.3.11]
FBP1 (100598420): fructose-1,6-bisphosphatase 1 isoform X1 [K03841; EC 3.1.3.11]
115835451: fructose-1,6-bisphosphatase isozyme 2-like [K03841; EC 3.1.3.11]
PFKM (100587636): ATP-dependent 6-phosphofructokinase, muscle type [K00850; EC 2.7.1.11]
100582114: ATP-dependent 6-phosphofructokinase, liver type [K00850; EC 2.7.1.11]
PFKP (100601116): ATP-dependent 6-phosphofructokinase, platelet type isoform X1 [K00850; EC 2.7.1.11]
PFKL (115833153): ATP-dependent 6-phosphofructokinase, liver type [K00850; EC 2.7.1.11]
HNF4A (100593478): hepatocyte nuclear factor 4-alpha isoform X1 [K07292]
G6PC1 (100607569): glucose-6-phosphatase [K01084; EC 3.1.3.9]
G6PC3 (100584622): glucose-6-phosphatase 3 isoform X1 [K01084; EC 3.1.3.9]
G6PC2 (100607735): glucose-6-phosphatase 2 isoform X1 [K01084; EC 3.1.3.9]
PCK2 (100580806): phosphoenolpyruvate carboxykinase [GTP], mitochondrial isoform X1 [K01596; EC 4.1.1.32]
PCK1 (100583855): phosphoenolpyruvate carboxykinase, cytosolic [GTP] [K01596; EC 4.1.1.32]
CRTC2 (100597840): CREB-regulated transcription coactivator 2 isoform X1 [K16333]
CREB1 (100586647): cyclic AMP-responsive element-binding protein 1 isoform X2 [K05870]
CREB3L4 (100603387): cyclic AMP-responsive element-binding protein 3-like protein 4 isoform X1 [K09048]
CREB3L2 (100595943): cyclic AMP-responsive element-binding protein 3-like protein 2 [K09048]
CREB3L1 (100594080): cyclic AMP-responsive element-binding protein 3-like protein 1 [K09048]
CREB3 (100597876): cyclic AMP-responsive element-binding protein 3 [K09048]
CREB3L3 (100592170): cyclic AMP-responsive element-binding protein 3-like protein 3 isoform X1 [K09048]
CREB5 (100600059): cyclic AMP-responsive element-binding protein 5 isoform X1 [K09047]
PPARGC1A (100589460): peroxisome proliferator-activated receptor gamma coactivator 1-alpha isoform X1 [K07202]
ELAVL1 (100607927): ELAV-like protein 1 isoform X1 [K13088]
CCND1 (100605736): G1/S-specific cyclin-D1 [K04503]
CCNA1 (100594705): cyclin-A1 isoform X3 [K06627]
CCNA2 (105740029): cyclin-A2 [K06627]
EEF2K (100591954): eukaryotic elongation factor 2 kinase isoform X1 [K08292; EC 2.7.11.20]
EEF2 (100590476): elongation factor 2 [K03234]
FOXO1 (100594615): forkhead box protein O1 [K07201]
FOXO3 (100600519): forkhead box protein O3 [K09408]
SIRT1 (100605499): NAD-dependent protein deacetylase sirtuin-1 isoform X1 [K11411; EC 2.3.1.286]
SLC2A4 (100587831): solute carrier family 2, facilitated glucose transporter member 4 isoform X1 [K07191]
GYS1 (100579728): glycogen [starch] synthase, muscle isoform X1 [K00693; EC 2.4.1.11]
GYS2 (101177222): glycogen [starch] synthase, liver [K00693; EC 2.4.1.11]
LIPE (100603864): hormone-sensitive lipase isoform X1 [K07188; EC 3.1.1.79]
HMGCR (100597442): 3-hydroxy-3-methylglutaryl-Coenzyme A reductase isoform X1 [K00021; EC 1.1.1.34]
SREBF1 (100591724): sterol regulatory element-binding protein 1 isoform X3 [K07197]
FASN (100597701): fatty acid synthase [K00665; EC 2.3.1.85]
100596750: LOW QUALITY PROTEIN: fatty acid synthase-like [K00665; EC 2.3.1.85]
ACACA (100588574): acetyl-CoA carboxylase 1 isoform X1 [K11262; EC 6.4.1.2, 6.3.4.14, 2.1.3.15]
SCD (100602453): acyl-CoA desaturase [K00507; EC 1.14.19.1]
SCD5 (100599363): stearoyl-CoA desaturase 5 [K00507; EC 1.14.19.1]
ACACB (100606756): acetyl-CoA carboxylase 2 isoform X1 [K01946; EC 6.4.1.2, 6.3.4.14, 2.1.3.15]
MLYCD (100590554): malonyl-CoA decarboxylase, mitochondrial [K01578; EC 4.1.1.9]
CPT1A (100588984): carnitine O-palmitoyltransferase 1, liver isoform [K08765; EC 2.3.1.21]
CPT1B (100591075): carnitine O-palmitoyltransferase 1, muscle isoform [K19523; EC 2.3.1.21]
CIDEA (100601001): cell death activator CIDE-A isoform X2 [K25893]
PPP2CA (100596525): serine/threonine-protein phosphatase 2A catalytic subunit alpha isoform [K04382; EC 3.1.3.16]
PPP2CB (100585393): serine/threonine-protein phosphatase 2A catalytic subunit beta isoform [K04382; EC 3.1.3.16]
PPP2R1B (100605248): LOW QUALITY PROTEIN: serine/threonine-protein phosphatase 2A 65 kDa regulatory subunit A beta isoform [K03456]
PPP2R1A (100598916): serine/threonine-protein phosphatase 2A 65 kDa regulatory subunit A alpha isoform [K03456]
PPP2R2B (100584267): serine/threonine-protein phosphatase 2A 55 kDa regulatory subunit B beta isoform isoform X2 [K04354]
PPP2R2D (100585667): serine/threonine-protein phosphatase 2A 55 kDa regulatory subunit B delta isoform isoform X1 [K04354]
PPP2R2C (100583131): protein phosphatase 2, regulatory subunit B, gamma isoform X5 [K04354]
PPP2R2A (100583311): serine/threonine-protein phosphatase 2A 55 kDa regulatory subunit B alpha isoform isoform X1 [K04354]
PPP2R3C (100597427): serine/threonine-protein phosphatase 2A regulatory subunit B'' subunit gamma isoform X1 [K11583]
PPP2R3A (100600043): serine/threonine-protein phosphatase 2A regulatory subunit B'' subunit alpha [K11583]
115833850: serine/threonine-protein phosphatase 2A regulatory subunit B'' subunit beta-like [K11583]
PPP2R5E (100592661): serine/threonine-protein phosphatase 2A 56 kDa regulatory subunit epsilon isoform [K11584]
PPP2R5B (100602668): serine/threonine-protein phosphatase 2A 56 kDa regulatory subunit beta isoform isoform X1 [K11584]
PPP2R5A (100605694): serine/threonine-protein phosphatase 2A 56 kDa regulatory subunit alpha isoform [K11584]
PPP2R5D (100600164): serine/threonine-protein phosphatase 2A 56 kDa regulatory subunit delta isoform isoform X1 [K11584]
PPP2R5C (100600883): serine/threonine-protein phosphatase 2A 56 kDa regulatory subunit gamma isoform isoform X4 [K11584]
TBC1D1 (100601007): TBC1 domain family member 1 isoform X3 [K18341]
RAB2A (100580326): ras-related protein Rab-2A [K07877]
RAB8A (100593627): ras-related protein Rab-8A [K07901]
RAB10 (100592114): ras-related protein Rab-10 [K07903]
RAB11B (100580919): ras-related protein Rab-11B [K07905]
RAB14 (100607466): ras-related protein Rab-14 [K07881]
CFTR (100601480): cystic fibrosis transmembrane conductance regulator [K05031; EC 5.6.1.6]
CD36 (100597566): platelet glycoprotein 4 [K06259]
IGF1 (100595306): insulin-like growth factor I isoform X3 [K05459]
IGF1R (100593288): insulin-like growth factor 1 receptor isoform X1 [K05087; EC 2.7.10.1]
INS (100586809): insulin isoform X2 [K04526]
INSR (100597533): insulin receptor isoform X1 [K04527; EC 2.7.10.1]
IRS1 (100607873): insulin receptor substrate 1 [K16172]
IRS2 (100583956): insulin receptor substrate 2 [K07187]
IRS4 (100588594): insulin receptor substrate 4 [K17446]
PIK3CA (100588218): phosphatidylinositol 4,5-bisphosphate 3-kinase catalytic subunit alpha isoform [K00922; EC 2.7.1.153]
PIK3CD (100580872): phosphatidylinositol 4,5-bisphosphate 3-kinase catalytic subunit delta isoform isoform X1 [K00922; EC 2.7.1.153]
PIK3CB (100584384): phosphatidylinositol 4,5-bisphosphate 3-kinase catalytic subunit beta isoform isoform X1 [K00922; EC 2.7.1.153]
PIK3R1 (100605788): phosphatidylinositol 3-kinase regulatory subunit alpha isoform X1 [K02649]
PIK3R3 (100591270): phosphatidylinositol 3-kinase regulatory subunit gamma isoform X1 [K02649]
PIK3R2 (100599301): phosphatidylinositol 3-kinase regulatory subunit beta [K02649]
100593010: 3-phosphoinositide-dependent protein kinase 1 isoform X1 [K06276; EC 2.7.11.1]
115831277: LOW QUALITY PROTEIN: putative 3-phosphoinositide-dependent protein kinase 2 [K06276; EC 2.7.11.1]
AKT3 (100604331): RAC-gamma serine/threonine-protein kinase isoform X1 [K04456; EC 2.7.11.1]
AKT2 (100587864): RAC-beta serine/threonine-protein kinase isoform X1 [K04456; EC 2.7.11.1]
AKT1 (100587109): RAC-alpha serine/threonine-protein kinase [K04456; EC 2.7.11.1]
100604902: tuberin isoform X1 [K07207]
115831278: tuberin isoform X1 [K07207]
TSC1 (100587112): hamartin isoform X2 [K07206]
RHEB (100598486): GTP-binding protein Rheb [K07208]
MTOR (100594291): serine/threonine-protein kinase mTOR isoform X1 [K07203; EC 2.7.11.1]
RPTOR (100587259): regulatory-associated protein of mTOR [K07204]
AKT1S1 (100606336): proline-rich AKT1 substrate 1 isoform X1 [K16184]
RPS6KB2 (100606492): ribosomal protein S6 kinase beta-2 isoform X1 [K04688; EC 2.7.11.1]
RPS6KB1 (100593862): ribosomal protein S6 kinase beta-1 isoform X1 [K04688; EC 2.7.11.1]
EIF4EBP1 (105740136): eukaryotic translation initiation factor 4E-binding protein 1 [K07205]
PPARG (100581046): peroxisome proliferator-activated receptor gamma isoform X1 [K08530]
ULK1 (100583005): serine/threonine-protein kinase ULK1 isoform X1 [K21357; EC 2.7.11.1]

Compounds on the reference map, across all species:
NAD+; ADP; AMP; Pyruvate; Acetyl-CoA; D-Glucose; Acyl-CoA; Calcium cation; Malonyl-CoA; D-Fructose 6-phosphate; Fatty acid; D-Fructose 1,6-bisphosphate; Quercetin; beta-D-Fructose 2,6-bisphosphate; alpha-D-Glucose 6-phosphate; Cl-; Berberine; beta-D-Glucose 6-phosphate; 1-(5'-Phosphoribosyl)-5-amino-4-imidazolecarboxamide; Phosphatidylinositol-3,4,5-trisphosphate; Metformin; Epigallocatechin gallate

Related pathways:
Glycolysis / Gluconeogenesis; Fatty acid biosynthesis; Starch and sucrose metabolism; Biosynthesis of unsaturated fatty acids; Cell cycle; Autophagy - animal; mTOR signaling pathway; PI3K-Akt signaling pathway; Insulin signaling pathway; Adipocytokine signaling pathway
